Teichoic acid biosynthesis - Neisseria sp. KEM232
KEGG pathway nek00552
Organism: Neisseria sp. KEM232 (Prokaryotes > Bacteria > Betaproteobacteria > Neisseria)
Derived from the reference map by orthology, which does not show that the pathway is active here.
Class: Metabolism > Glycan biosynthesis and metabolism

Teichoic acids (TAs) are a class of cell surface glycopolymers found in the cell wall of Gram-positive bacteria. They are anionic polymers consisting of glycerol phosphate (GroP) or ribitol phosphate (RboP) repeat units linked by phosphodiester bonds. There are two types of teichoic acids: wall teichoic acid (WTA), which is attached to peptidoglycan by a disaccharide linkage unit, and lipoteichoic acid (LTA), which is attached to the plasma membrane by the Glc-DAG anchor. The repat units of both WTA and LTA may further be modified by glycosyl residues and/or D-alanine esters, generating structural variations.

## Reactions
  di-trans,poly-cis-Undecaprenyl diphosphate => di-trans,poly-cis-Undecaprenyl phosphate. di-trans,poly-cis-Undecaprenyl diphosphate + H2O <=> di-trans,poly-cis-Undecaprenyl phosphate + Orthophosphate (R05627, EC 3.6.1.27). Catalysed by undecaprenyl-diphosphatase: CGZ77_07435.
  UDP-N-acetyl-alpha-D-glucosamine => UDP-2-acetamido-4-dehydro-2,6-dideoxyglucose. UDP-N-acetyl-alpha-D-glucosamine <=> UDP-2-acetamido-4-dehydro-2,6-dideoxyglucose + H2O (R10266, EC 4.2.1.135). Catalysed by UDP-N-acetylglucosamine 4,6-dehydratase: CGZ77_04710.
